Kalax.0030s0104 targets (part 2 of 2)
Kalanchoe marnieriana, PlantRegMap

Method: promoter scan with the factor's binding motif, no further support

Genes with the motif in their promoter, continued:
Kalax.0024s0149, Kalax.0238s0015, Kalax.0489s0016, Kalax.1319s0004, Kalax.0375s0010, Kalax.0170s0003, Kalax.0052s0024, Kalax.0310s0044, Kalax.0434s0038, Kalax.0519s0017, Kalax.0414s0001, Kalax.0022s0121, Kalax.0236s0029, Kalax.0297s0049, Kalax.0245s0011, Kalax.0124s0041, Kalax.1085s0001, Kalax.0256s0042, Kalax.1368s0003, Kalax.0096s0063, Kalax.0014s0121, Kalax.0294s0008, Kalax.0060s0083, Kalax.0023s0059, Kalax.1039s0005,
Kalax.0884s0006, Kalax.0978s0005, Kalax.1362s0006, Kalax.0005s0252, Kalax.1129s0002, Kalax.0740s0011, Kalax.0435s0037, Kalax.0178s0080, Kalax.0497s0037, Kalax.0231s0008, Kalax.0104s0021, Kalax.0028s0056, Kalax.0776s0024, Kalax.0407s0030, Kalax.0118s0057, Kalax.0495s0025, Kalax.0013s0032, Kalax.0667s0024, Kalax.0043s0005, Kalax.0282s0008, Kalax.0110s0092, Kalax.0023s0050, Kalax.0635s0018, Kalax.0165s0054, Kalax.0034s0106,
Kalax.0071s0047, Kalax.0051s0029, Kalax.0043s0055, Kalax.0351s0037, Kalax.0196s0083, Kalax.0080s0025, Kalax.0948s0002, Kalax.0020s0062, Kalax.0866s0005, Kalax.0299s0007, Kalax.0061s0112, Kalax.0410s0025, Kalax.0453s0022, Kalax.0501s0002, Kalax.0030s0036, Kalax.0493s0030, Kalax.0657s0007, Kalax.0985s0003, Kalax.0198s0020, Kalax.0196s0069, Kalax.0574s0011, Kalax.0109s0093, Kalax.0614s0001, Kalax.0693s0018, Kalax.1742s0001,
Kalax.0025s0102, Kalax.0177s0054, Kalax.0415s0020, Kalax.0990s0008, Kalax.0294s0012, Kalax.0746s0021, Kalax.0714s0006, Kalax.0152s0004, Kalax.0013s0247, Kalax.0929s0004, Kalax.0615s0012, Kalax.1064s0006, Kalax.0808s0002, Kalax.0030s0090, Kalax.0227s0035, Kalax.0568s0037, Kalax.0128s0024, Kalax.0255s0040, Kalax.0232s0013, Kalax.0391s0006, Kalax.0015s0050, Kalax.0023s0080, Kalax.0847s0004, Kalax.0022s0079, Kalax.0407s0047,
Kalax.0181s0061, Kalax.0334s0004, Kalax.0315s0012, Kalax.0114s0090, Kalax.0132s0040, Kalax.0210s0066, Kalax.0319s0039, Kalax.0767s0021, Kalax.0085s0093, Kalax.0028s0015, Kalax.0091s0047, Kalax.0014s0166, Kalax.0726s0010, Kalax.0273s0021, Kalax.0141s0060, Kalax.0001s0060, Kalax.0198s0008, Kalax.0481s0014, Kalax.0735s0016, Kalax.0440s0022, Kalax.0178s0047, Kalax.0585s0006, Kalax.0114s0116, Kalax.0634s0026, Kalax.0778s0010,
Kalax.0008s0194, Kalax.0322s0019, Kalax.1039s0006, Kalax.0005s0030, Kalax.0390s0008, Kalax.0046s0021, Kalax.0025s0140, Kalax.0338s0002, Kalax.0949s0014, Kalax.0219s0019, Kalax.0638s0010, Kalax.0028s0019, Kalax.0030s0104, Kalax.0015s0148, Kalax.0325s0017, Kalax.0858s0012, Kalax.1065s0009, Kalax.0922s0003, Kalax.0126s0041, Kalax.0306s0015, Kalax.1361s0002, Kalax.0285s0035, Kalax.0004s0102, Kalax.1472s0007, Kalax.0382s0001,
Kalax.0089s0079, Kalax.0090s0031, Kalax.0032s0129, Kalax.0036s0096, Kalax.0030s0024, Kalax.0059s0055, Kalax.0280s0012, Kalax.0047s0112, Kalax.0293s0027, Kalax.0001s0220, Kalax.0013s0023, Kalax.0342s0003, Kalax.0384s0019, Kalax.0654s0017, Kalax.0368s0028, Kalax.0021s0026, Kalax.0148s0002, Kalax.0616s0008, Kalax.1066s0006, Kalax.0750s0014, Kalax.0947s0001, Kalax.0461s0027, Kalax.0441s0005, Kalax.0010s0153, Kalax.0304s0012,
Kalax.1514s0002, Kalax.0250s0022, Kalax.0077s0074, Kalax.0006s0058, Kalax.1039s0004, Kalax.0969s0005, Kalax.0006s0232, Kalax.0146s0055, Kalax.0280s0039, Kalax.0098s0064, Kalax.0328s0020, Kalax.0608s0030, Kalax.0402s0018, Kalax.0839s0013, Kalax.0408s0045, Kalax.0088s0079, Kalax.0090s0077, Kalax.0803s0024, Kalax.0062s0086, Kalax.0131s0056, Kalax.0820s0017, Kalax.0007s0117, Kalax.0011s0069, Kalax.0266s0046, Kalax.0114s0118,
Kalax.1125s0004, Kalax.0287s0005, Kalax.0415s0027, Kalax.0825s0007, Kalax.0527s0023, Kalax.0585s0005, Kalax.0922s0007, Kalax.0018s0098, Kalax.0370s0007, Kalax.0363s0001, Kalax.0029s0036, Kalax.0254s0042, Kalax.0161s0008, Kalax.0069s0102, Kalax.0036s0103, Kalax.0010s0118, Kalax.0710s0007, Kalax.1351s0006, Kalax.0014s0117, Kalax.0355s0016, Kalax.0003s0200, Kalax.0266s0024, Kalax.0210s0071, Kalax.0014s0045, Kalax.0415s0033,
Kalax.0133s0065, Kalax.1569s0002, Kalax.0133s0027, Kalax.0219s0004, Kalax.0239s0038, Kalax.0021s0130, Kalax.0150s0025, Kalax.0146s0081, Kalax.0271s0030, Kalax.0013s0168, Kalax.0182s0068, Kalax.0928s0005, Kalax.0328s0003, Kalax.0234s0029, Kalax.0296s0014, Kalax.0980s0001, Kalax.0048s0093, Kalax.0087s0065, Kalax.0002s0297, Kalax.0310s0049, Kalax.0881s0004, Kalax.0004s0208, Kalax.0548s0010, Kalax.0129s0047, Kalax.0135s0029,
Kalax.0704s0007, Kalax.0082s0081, Kalax.0010s0143, Kalax.0788s0007, Kalax.0026s0015, Kalax.0056s0053, Kalax.0303s0007, Kalax.0005s0176, Kalax.0046s0094, Kalax.0009s0246, Kalax.0070s0066, Kalax.0404s0020, Kalax.0557s0007, Kalax.0097s0027, Kalax.0458s0009, Kalax.0605s0001, Kalax.0196s0011, Kalax.0298s0009, Kalax.0865s0014, Kalax.0004s0156, Kalax.0338s0001, Kalax.0905s0005, Kalax.0349s0007, Kalax.0358s0003, Kalax.0243s0028,
Kalax.0519s0014, Kalax.0088s0054, Kalax.0672s0022, Kalax.0377s0012, Kalax.0033s0061, Kalax.0221s0022, Kalax.0010s0170, Kalax.0008s0222, Kalax.0604s0014, Kalax.0591s0016, Kalax.0485s0037, Kalax.0105s0049, Kalax.0349s0006, Kalax.0035s0066, Kalax.0097s0093, Kalax.0187s0047, Kalax.0110s0048, Kalax.0393s0009, Kalax.0882s0008, Kalax.0239s0043, Kalax.0543s0022, Kalax.0164s0063, Kalax.0067s0095, Kalax.0040s0053, Kalax.0366s0034,
Kalax.0302s0035, Kalax.0499s0012, Kalax.0243s0025, Kalax.0103s0078, Kalax.0017s0207, Kalax.0036s0049, Kalax.0306s0001, Kalax.0485s0027, Kalax.0044s0009, Kalax.0029s0057, Kalax.0092s0009, Kalax.0239s0014, Kalax.0711s0021, Kalax.0010s0194, Kalax.0140s0096, Kalax.0433s0005, Kalax.0092s0071, Kalax.0033s0051, Kalax.1524s0004, Kalax.0516s0021, Kalax.0447s0008, Kalax.0155s0002, Kalax.0016s0114, Kalax.0691s0010, Kalax.0544s0014,
Kalax.0169s0011, Kalax.0144s0009, Kalax.0606s0002, Kalax.0162s0079, Kalax.0369s0015, Kalax.0146s0003, Kalax.0209s0043, Kalax.0355s0010, Kalax.0860s0009, Kalax.0082s0070, Kalax.1065s0010, Kalax.0024s0046, Kalax.0028s0029, Kalax.0401s0011, Kalax.0061s0160, Kalax.0049s0148, Kalax.0136s0095, Kalax.0449s0005, Kalax.0424s0011, Kalax.0137s0042, Kalax.0060s0138, Kalax.1811s0002, Kalax.0262s0024, Kalax.0920s0005, Kalax.0028s0193,
Kalax.0610s0002, Kalax.0089s0080, Kalax.0248s0050, Kalax.0088s0094, Kalax.0912s0008, Kalax.0436s0009, Kalax.0156s0066, Kalax.0168s0033, Kalax.0025s0059, Kalax.0351s0040, Kalax.0020s0178, Kalax.0077s0067, Kalax.0042s0058, Kalax.0206s0016, Kalax.0414s0033, Kalax.0056s0065, Kalax.0138s0045, Kalax.1034s0007, Kalax.0004s0019, Kalax.0148s0007, Kalax.0014s0024, Kalax.0433s0030, Kalax.0024s0027, Kalax.0196s0055, Kalax.0319s0003,
Kalax.0177s0069, Kalax.1006s0004, Kalax.0016s0145, Kalax.0515s0013, Kalax.0334s0012, Kalax.0406s0003, Kalax.0002s0144, Kalax.1215s0007, Kalax.0138s0018, Kalax.0622s0005, Kalax.0060s0087, Kalax.1414s0001, Kalax.0256s0009, Kalax.1804s0001, Kalax.0438s0030, Kalax.0201s0035, Kalax.0166s0036, Kalax.0073s0101, Kalax.0574s0028, Kalax.0861s0008, Kalax.0586s0011, Kalax.0161s0032, Kalax.0065s0051, Kalax.0191s0022, Kalax.0031s0101,
Kalax.0130s0042, Kalax.1350s0004, Kalax.0439s0042, Kalax.0399s0012, Kalax.1183s0011, Kalax.1035s0006, Kalax.0084s0058, Kalax.1002s0003, Kalax.0204s0010, Kalax.0287s0019, Kalax.0552s0028, Kalax.0721s0009, Kalax.0151s0013, Kalax.0377s0034, Kalax.0598s0011, Kalax.0159s0059, Kalax.0066s0097, Kalax.0675s0024, Kalax.0097s0029, Kalax.0254s0030, Kalax.0263s0060, Kalax.0252s0039, Kalax.0005s0132, Kalax.0173s0035, Kalax.0038s0136,
Kalax.1197s0006, Kalax.0042s0126, Kalax.0058s0100, Kalax.0093s0055, Kalax.0332s0021, Kalax.0479s0023, Kalax.0182s0042, Kalax.0062s0101, Kalax.0154s0006, Kalax.0037s0115, Kalax.0057s0157, Kalax.0080s0045, Kalax.0104s0049, Kalax.0430s0034, Kalax.0145s0043, Kalax.0872s0006, Kalax.0779s0002, Kalax.0890s0002, Kalax.1475s0002, Kalax.0038s0088, Kalax.1375s0004, Kalax.0603s0009, Kalax.0905s0002, Kalax.0107s0025, Kalax.0022s0199,
Kalax.0027s0018, Kalax.0757s0008, Kalax.0211s0015, Kalax.0088s0077, Kalax.0978s0006, Kalax.1150s0013, Kalax.0408s0042, Kalax.0026s0149, Kalax.0018s0059, Kalax.0341s0025, Kalax.0363s0016, Kalax.0088s0005, Kalax.0573s0021, Kalax.0024s0124, Kalax.0254s0043, Kalax.0244s0043, Kalax.0292s0036, Kalax.0283s0046, Kalax.0500s0012, Kalax.0516s0027, Kalax.0450s0003, Kalax.0061s0140, Kalax.0102s0106, Kalax.1517s0002, Kalax.0056s0052,
Kalax.0179s0083, Kalax.0604s0017, Kalax.0645s0016, Kalax.0575s0018, Kalax.0041s0061, Kalax.0206s0002, Kalax.0402s0022, Kalax.0001s0078, Kalax.0933s0005, Kalax.0079s0069, Kalax.0004s0086, Kalax.0320s0008, Kalax.0231s0009, Kalax.0181s0046, Kalax.0172s0012, Kalax.0047s0033, Kalax.0137s0029, Kalax.0081s0113, Kalax.0351s0038, Kalax.0491s0014, Kalax.1048s0003, Kalax.0244s0014, Kalax.0283s0030, Kalax.0165s0061, Kalax.0135s0049,
Kalax.0020s0040, Kalax.0007s0213, Kalax.0813s0002, Kalax.0450s0004, Kalax.0079s0063, Kalax.1047s0002, Kalax.0013s0140, Kalax.0286s0043, Kalax.0110s0017, Kalax.0643s0026, Kalax.0180s0044, Kalax.0435s0022, Kalax.0004s0143, Kalax.0160s0045, Kalax.0350s0005, Kalax.0109s0104, Kalax.0039s0120, Kalax.0067s0080, Kalax.0165s0052, Kalax.1278s0001, Kalax.0054s0059, Kalax.0696s0010, Kalax.0580s0008, Kalax.0057s0055, Kalax.0603s0010,
Kalax.0083s0029, Kalax.0001s0260, Kalax.0020s0065, Kalax.0057s0010, Kalax.0317s0026, Kalax.0051s0040, Kalax.0008s0033, Kalax.0033s0112, Kalax.1476s0001, Kalax.0278s0019, Kalax.0002s0078, Kalax.0024s0063, Kalax.0162s0075, Kalax.0268s0042, Kalax.0145s0002, Kalax.0638s0009, Kalax.0608s0017, Kalax.0351s0047, Kalax.0019s0028, Kalax.0018s0018, Kalax.0437s0031, Kalax.0073s0096, Kalax.0185s0053, Kalax.0417s0003, Kalax.1400s0003,
Kalax.0196s0015, Kalax.0518s0012, Kalax.0284s0021, Kalax.0034s0157, Kalax.0253s0049, Kalax.0060s0011, Kalax.0403s0012, Kalax.0568s0030, Kalax.0751s0015, Kalax.0307s0020, Kalax.0709s0011, Kalax.0042s0127, Kalax.0172s0002, Kalax.0253s0057, Kalax.0579s0029, Kalax.0065s0039, Kalax.0247s0016, Kalax.0063s0011, Kalax.0018s0091, Kalax.0799s0008, Kalax.0057s0035, Kalax.0012s0225, Kalax.0554s0019, Kalax.0310s0015, Kalax.0017s0060,
Kalax.0244s0026, Kalax.0902s0004, Kalax.0069s0049, Kalax.1319s0005, Kalax.0421s0013, Kalax.0127s0074, Kalax.0181s0071, Kalax.0984s0005, Kalax.0136s0090, Kalax.0275s0024, Kalax.0004s0287, Kalax.0486s0009, Kalax.0008s0127, Kalax.0887s0006, Kalax.0616s0007, Kalax.0311s0028, Kalax.0960s0003, Kalax.0549s0021, Kalax.1059s0001, Kalax.0709s0022, Kalax.0081s0057, Kalax.0622s0008, Kalax.0010s0166, Kalax.0846s0015, Kalax.0119s0003,
Kalax.0189s0068, Kalax.0300s0001, Kalax.0419s0029, Kalax.0267s0064, Kalax.0651s0011, Kalax.0787s0006, Kalax.0779s0012, Kalax.0031s0127, Kalax.0049s0036, Kalax.0056s0100, Kalax.0493s0055, Kalax.0021s0073, Kalax.0249s0054, Kalax.0166s0079, Kalax.0060s0025, Kalax.0343s0006, Kalax.0010s0119, Kalax.0114s0054, Kalax.0524s0002, Kalax.0280s0011, Kalax.0034s0170, Kalax.0158s0067, Kalax.0300s0010, Kalax.0312s0028, Kalax.0136s0064,
Kalax.0862s0014, Kalax.0050s0094, Kalax.0062s0073, Kalax.1028s0004, Kalax.0115s0025, Kalax.0238s0075, Kalax.0394s0044, Kalax.0037s0096, Kalax.0607s0003, Kalax.0669s0029, Kalax.1111s0003, Kalax.0034s0184, Kalax.0565s0010, Kalax.0177s0068, Kalax.0127s0029, Kalax.0097s0049, Kalax.0074s0049, Kalax.0012s0043, Kalax.0036s0033, Kalax.0021s0135, Kalax.0033s0049, Kalax.0292s0030, Kalax.0080s0033, Kalax.1035s0003, Kalax.0429s0026,
Kalax.1072s0009, Kalax.0647s0011, Kalax.0028s0025, Kalax.0273s0007, Kalax.0291s0024, Kalax.0134s0012, Kalax.0376s0028, Kalax.0041s0057, Kalax.0445s0017, Kalax.0947s0003, Kalax.0878s0012, Kalax.0461s0003, Kalax.0279s0047, Kalax.0149s0060, Kalax.0446s0014, Kalax.0941s0002, Kalax.0638s0002, Kalax.0013s0262, Kalax.0458s0010, Kalax.0591s0013, Kalax.0596s0031, Kalax.0077s0003, Kalax.0009s0275, Kalax.0646s0030, Kalax.0341s0014,
Kalax.0346s0008, Kalax.0114s0046, Kalax.0298s0058, Kalax.0135s0048, Kalax.0019s0169, Kalax.0583s0010, Kalax.0036s0084, Kalax.0968s0005, Kalax.0033s0158, Kalax.0199s0030, Kalax.0293s0005, Kalax.0255s0014, Kalax.0056s0099, Kalax.0992s0001, Kalax.0107s0015, Kalax.0289s0024, Kalax.0173s0014, Kalax.0280s0018, Kalax.0204s0086, Kalax.0030s0149, Kalax.0185s0055, Kalax.0296s0039, Kalax.0393s0024, Kalax.0002s0142, Kalax.1189s0001,
Kalax.0011s0099, Kalax.0441s0002, Kalax.0023s0008, Kalax.0069s0071, Kalax.1129s0005, Kalax.0181s0070, Kalax.0122s0063, Kalax.0276s0004, Kalax.0026s0167, Kalax.0058s0034, Kalax.0388s0031, Kalax.0220s0010, Kalax.0669s0030, Kalax.0126s0021, Kalax.0060s0040, Kalax.0267s0034, Kalax.0073s0060, Kalax.0118s0035, Kalax.0273s0001, Kalax.0124s0040, Kalax.0195s0024, Kalax.0103s0046, Kalax.0005s0296, Kalax.0182s0018, Kalax.0712s0009,
Kalax.0548s0011, Kalax.1257s0003, Kalax.0152s0067, Kalax.0337s0004, Kalax.0263s0043, Kalax.0029s0039, Kalax.1116s0004, Kalax.0128s0038, Kalax.0329s0016, Kalax.0014s0023, Kalax.0267s0053, Kalax.1430s0002, Kalax.0043s0050, Kalax.0889s0017, Kalax.0098s0033, Kalax.0162s0052, Kalax.0067s0004, Kalax.0114s0074, Kalax.0161s0002, Kalax.0233s0029, Kalax.0303s0029, Kalax.0905s0014, Kalax.0319s0002, Kalax.0300s0007, Kalax.0905s0013,
Kalax.0027s0101, Kalax.0428s0022, Kalax.0217s0077, Kalax.1066s0007, Kalax.0268s0047, Kalax.0026s0169, Kalax.0408s0046, Kalax.0144s0053, Kalax.0007s0220, Kalax.0102s0011, Kalax.0751s0003, Kalax.0280s0014, Kalax.1391s0003, Kalax.0857s0010, Kalax.0529s0028, Kalax.0930s0006, Kalax.0034s0035, Kalax.0135s0076, Kalax.0265s0044, Kalax.0039s0021, Kalax.0505s0007, Kalax.0016s0180, Kalax.0251s0019, Kalax.0176s0035, Kalax.0239s0050,
Kalax.0700s0007, Kalax.0022s0111, Kalax.0908s0005, Kalax.0061s0148, Kalax.0556s0017, Kalax.0247s0032, Kalax.0166s0078, Kalax.0739s0022, Kalax.0237s0022, Kalax.0093s0040, Kalax.1092s0005, Kalax.0421s0011, Kalax.0169s0026, Kalax.0875s0005, Kalax.0292s0035, Kalax.0043s0092, Kalax.0023s0083, Kalax.0655s0001, Kalax.0103s0092, Kalax.0349s0041, Kalax.0412s0012, Kalax.0278s0007, Kalax.0315s0023, Kalax.0212s0028, Kalax.0187s0005,
Kalax.1118s0013, Kalax.0180s0034, Kalax.0142s0028, Kalax.0043s0131, Kalax.1744s0001, Kalax.0061s0145, Kalax.1227s0002, Kalax.0284s0002, Kalax.0152s0032, Kalax.0203s0034, Kalax.0021s0115, Kalax.1176s0010, Kalax.0081s0007, Kalax.0151s0027, Kalax.0125s0034, Kalax.0167s0022, Kalax.0061s0159, Kalax.0013s0138, Kalax.0160s0038, Kalax.0718s0001, Kalax.0086s0038, Kalax.1442s0006, Kalax.0338s0018, Kalax.0309s0027, Kalax.0314s0042,
Kalax.0388s0001, Kalax.0198s0006, Kalax.0003s0149, Kalax.1824s0001, Kalax.0276s0001, Kalax.0004s0326, Kalax.0249s0012, Kalax.0014s0111, Kalax.1256s0001, Kalax.0446s0038, Kalax.0769s0013, Kalax.0060s0076, Kalax.0639s0010, Kalax.0218s0059, Kalax.0030s0073, Kalax.0560s0009, Kalax.0016s0193, Kalax.0715s0008, Kalax.1476s0006, Kalax.0544s0042, Kalax.0032s0036, Kalax.0031s0126, Kalax.0038s0165, Kalax.1001s0002, Kalax.0193s0003,
Kalax.0005s0158, Kalax.0050s0072, Kalax.0014s0033, Kalax.1068s0008, Kalax.0267s0025, Kalax.0214s0013, Kalax.2061s0001, Kalax.0079s0054, Kalax.0035s0111, Kalax.0672s0021, Kalax.0462s0011, Kalax.0006s0184, Kalax.0849s0008, Kalax.0083s0054, Kalax.0393s0043, Kalax.0205s0061, Kalax.0196s0046, Kalax.0864s0011, Kalax.0168s0036, Kalax.0137s0015, Kalax.0491s0020, Kalax.0343s0028, Kalax.0229s0053, Kalax.0067s0011, Kalax.0375s0031,
Kalax.0063s0123, Kalax.0136s0056, Kalax.1165s0007, Kalax.0494s0021, Kalax.0286s0003, Kalax.0186s0010, Kalax.0612s0009, Kalax.0010s0181, Kalax.0119s0027, Kalax.0316s0035, Kalax.0880s0003, Kalax.0174s0012, Kalax.0706s0002, Kalax.0040s0067, Kalax.0235s0043, Kalax.0039s0107, Kalax.0405s0011, Kalax.0193s0063, Kalax.0004s0235, Kalax.0531s0001, Kalax.0387s0040, Kalax.0618s0015, Kalax.0049s0002, Kalax.0043s0013, Kalax.0222s0035,
Kalax.0677s0017, Kalax.0245s0019, Kalax.0287s0014, Kalax.0956s0008, Kalax.0895s0002, Kalax.0370s0015, Kalax.0011s0207, Kalax.0441s0012, Kalax.0143s0043, Kalax.1205s0005, Kalax.0258s0024, Kalax.1211s0007, Kalax.0071s0007, Kalax.0822s0013, Kalax.0296s0026, Kalax.0017s0162, Kalax.0946s0003, Kalax.0471s0005, Kalax.0623s0008, Kalax.0234s0060, Kalax.0196s0051, Kalax.0045s0023, Kalax.0124s0002, Kalax.0010s0180, Kalax.0437s0003,
Kalax.0006s0042, Kalax.0003s0227, Kalax.0059s0005, Kalax.0239s0045, Kalax.0038s0094, Kalax.0013s0075, Kalax.0362s0017, Kalax.1081s0021, Kalax.0096s0030, Kalax.0177s0023, Kalax.0711s0013, Kalax.0322s0035, Kalax.1285s0004, Kalax.0410s0024, Kalax.0136s0089, Kalax.0179s0073, Kalax.0748s0006, Kalax.1161s0001, Kalax.0168s0034, Kalax.1232s0001, Kalax.0001s0257, Kalax.0110s0032, Kalax.0304s0043
